Organism: Zosterops hypoxanthus. Proteins placed by automatic annotation (unreviewed entries).

Member: gamma-glutamyltransferase (EC 2.3.2.2); glutathione gamma-glutamate hydrolase (EC 3.4.19.13). Genes: Ggt7 (ZOSHYP_R10611, A0A7L2KH40)
  an N-terminal (5-L-glutamyl)-[peptide] + an alpha-amino acid = 5-L-glutamyl amino acid + an N-terminal L-alpha-aminoacyl-[peptide] [RHEA:23904]
  an S-substituted glutathione + H2O = an S-substituted L-cysteinylglycine + L-glutamate [RHEA:59468]
  glutathione + H2O = L-cysteinylglycine + L-glutamate [RHEA:28807]
Member: glutathione gamma-glutamate hydrolase (EC 3.4.19.13); gamma-glutamyltransferase (EC 2.3.2.2). Genes: Ggt5 (ZOSHYP_R01641, A0A7L2L6R7)
  an S-substituted glutathione + H2O = an S-substituted L-cysteinylglycine + L-glutamate [RHEA:59468]
  an N-terminal (5-L-glutamyl)-[peptide] + an alpha-amino acid = 5-L-glutamyl amino acid + an N-terminal L-alpha-aminoacyl-[peptide] [RHEA:23904]
  glutathione + H2O = L-cysteinylglycine + L-glutamate [RHEA:28807]

Pathway: glutathione metabolism (sulfur metabolism) in Zosterops hypoxanthus.
